Organism: Channa argus. Proteins placed by automatic annotation (unreviewed entries).

Member: deoxyhypusine monooxygenase (EC 1.14.99.29). Genes: DOHH (EXN66_Car007057, A0A6G1PM95)
  [eIF5A protein]-deoxyhypusine + AH2 + O2 = [eIF5A protein]-hypusine + A + H2O [RHEA:14101]

Pathway: eIF5A hypusination (protein modification) in Channa argus.
